UDP-α-D-glucuronate biosynthesis (from UDP-glucose)

Organism: Arabidopsis lyrata
Source: AlyrataCyc enzyme list, placed on PMN pathways by enzyme name (computationally predicted pathway/genome database)

Reaction steps:
1. UDP-α-D-glucose + H2O + 2 NAD+ => UDP-α-D-glucuronate + 2 NADH + 3 H+ (EC 1.1.1.22; UGD-RXN)
   enzyme: UDP-glucose 6-dehydrogenase, encoded by AL7G51160, AL6G26340, AL3G11260, AL5G19440, AL1G39160

Genes (5): AL7G51160, AL6G26340, AL3G11260, AL5G19440, AL1G39160

Identifier: PWY-7346
Synonyms: UDP-α-D-glucuronate biosynthesis; UDP-glucuronic acid biosynthesis (from UDP-glucose); UDP-GlcA biosynthesis
Pathway class: UDP-sugar Biosynthesis
Part of: UDP-α-D-xylose biosynthesis
Linked pathways: UDP-α-D-glucose -> UDP-α-D-glucose biosynthesis I
Evidence in the reference record: experimental

Summary (from the reference record of this pathway):
General Background UDP-α-D-glucuronate is a common compound found in all kingdoms of life. In some Gram-negative bacteria it is a precursor for synthesis of the O-antigen, a component of the outer membrane lipopolysaccharides (see superpathway of UDP-glucose-derived O-antigen building blocks biosynthesis), or of cell wall components such as colanic acid (see colanic acid building blocks biosynthesis). In some Gram-positive bacteria it is involved in the synthesis of the capsular polysaccharide [PMID 7929009]. In plants a large amount of the cell-wall biomass is derived from UDP-α-D-glucuronate through the complex interconversion of nucleotide sugars (for review see [PMID 15134748]). UDP-α-D-glucuronate is converted to a number of other sugars including UDP-α-D-galacturonate, UDP-α-D-xylose and UDP-β-L-arabinopyranose (see UDP-sugars interconversion), which form diverse plant cell wall hemicellulose polymers. In animals UDP-α-D-glucuronate is an intermediate in the synthesis of L-ascorbate by certain organsisms (see L-ascorbate biosynthesis IV and L-ascorbate biosynthesis V). The other anomeric form, β-D-glucuronate, is found in glycosaminoglycan side chains of proteoglycan core proteins and polymers, such as hyaluronan and chondroitin sulfate. It is also the substrate for liver glucuronosyltransferases that glucuronidate xenobiotics and some endogenous compounds in an important pathway for the metabolism of toxins and drugs. The resulting glucuronides are rapidly excreted through the biliary tract or kidneys (in [PMID 9737970]). About This Pathway The most common route for formation of UDP-α-D-glucuronate is by the hydroxylation of UDP-α-D-glucose, catalyzed by EC 1.1.1.22, UDP-glucose 6-dehydrogenase. A second route has been observed in plants, starting with the polyol myo-inositol (see UDP-α-D-glucuronate biosynthesis (from myo-inositol)).
